Organism: Steroidobacter agaridevorans. Proteins placed by automatic annotation (unreviewed entries).

Sub-pathway: N(2)-acetyl-L-ornithine from L-glutamate
Step 2 of 4: acetylglutamate kinase (EC 2.7.2.8). Genes: argB (GCM10011487_01390, A0A829Y4S4)
  N-acetyl-L-glutamate + ATP = N-acetyl-L-glutamyl 5-phosphate + ADP [RHEA:14629]
Step 3 of 4: N-acetyl-gamma-glutamyl-phosphate reductase (EC 1.2.1.38). Genes: argC (GCM10011487_01360, A0A829Y5P0)
  N-acetyl-L-glutamate 5-semialdehyde + phosphate + NADP(+) = N-acetyl-L-glutamyl 5-phosphate + NADPH + H(+) [RHEA:21588]

Sub-pathway: carbamoyl phosphate from bicarbonate
Step 1 of 1: carbamoyl-phosphate synthase (glutamine-hydrolyzing) (EC 6.3.5.5). Genes: carA (GCM10011487_68720, A0A829YQ28)
  hydrogencarbonate + L-glutamine + 2 ATP + H2O = carbamoyl phosphate + L-glutamate + 2 ADP + phosphate + 2 H(+) [RHEA:18633]
  L-glutamine + H2O = L-glutamate + NH4(+) [RHEA:15889]
Step 1 of 1: carbamoyl-phosphate synthase (glutamine-hydrolyzing) (EC 6.3.5.5); carbamoyl-phosphate synthase (ammonia) (EC 6.3.4.16). Genes: carB (GCM10011487_68710, A0A829YPF8)
  hydrogencarbonate + L-glutamine + 2 ATP + H2O = carbamoyl phosphate + L-glutamate + 2 ADP + phosphate + 2 H(+) [RHEA:18633]
  hydrogencarbonate + NH4(+) + 2 ATP = carbamoyl phosphate + 2 ADP + phosphate + 2 H(+) [RHEA:18029]

Sub-pathway: L-arginine from L-ornithine and carbamoyl phosphate
Step 3 of 3: argininosuccinate lyase (EC 4.3.2.1). Genes: argH (GCM10011487_01400, A0A829Y4K1)
  2-(N(omega)-L-arginino)succinate = fumarate + L-arginine [RHEA:24020]

Not placed at a step:
Other members. Genes: argG (GCM10011487_01340, A0A829Y4M2), argR (GCM10011487_01330, A0A829Y4W9)

Pathway: L-arginine biosynthesis (amino-acid biosynthesis) in Steroidobacter agaridevorans.
